# altered insulin-like growth factor signaling pathway

Organism: Chlorocebus sabaeus
Source: Rat Genome Database Pathway Ontology annotations
Evidence codes: ISO sequence orthology

Genes annotated directly (1):
- IGF1 (insulin like growth factor 1): ISO PMID:15996002

Identifier: PW:0000510
Parent terms: is a insulin-like growth factor signaling pathway; is a altered peptide and protein hormone signaling pathway
